Dimethylallyl diphosphate biosynthesis in Wigglesworthia glossinidia endosymbiont of Glossina morsitans morsitans (Yale colony)

Class: Isoprenoid biosynthesis. Proteins placed by automatic annotation (unreviewed entries).

Sub-pathway: dimethylallyl diphosphate from (2E)-4-hydroxy-3-methylbutenyl diphosphate
Step 1 of 1: 4-hydroxy-3-methylbut-2-enyl diphosphate reductase (EC 1.17.7.4). Genes: ispH (WIGMOR_0485, H6Q525)
  dimethylallyl diphosphate + 2 oxidized [2Fe-2S]-[ferredoxin] + H2O = (2E)-4-hydroxy-3-methylbut-2-enyl diphosphate + 2 reduced [2Fe-2S]-[ferredoxin] + 2 H(+) [RHEA:24825]
  isopentenyl diphosphate + 2 oxidized [2Fe-2S]-[ferredoxin] + H2O = (2E)-4-hydroxy-3-methylbut-2-enyl diphosphate + 2 reduced [2Fe-2S]-[ferredoxin] + 2 H(+) [RHEA:24488]
